Receptor: TNFRSF1B
Organism: Equus caballus

Ligands in cell-cell communication lists:
1. GRN: listed by ConnectomeDB2025; inferred from the human pair; PMID 21393509
2. LTA: listed by ConnectomeDB2025; inferred from the human pair; PMID 8123048
3. TNF (Tumor necrosis factor): listed by ConnectomeDB2025; inferred from the human pair; PMID 17195449, 19084540, 7664431